Pathway: Purine metabolism - Croceiramulus getboli
KEGG pathway cget00230
Organism: Croceiramulus getboli (Prokaryotes > Bacteria > Bacteroidota > Croceiramulus)
Genes are placed on KEGG's reference pathway by orthology. The organism may not use every step.
Only part of this genome's gene assignments is listed here.
Class: Metabolism > Nucleotide metabolism

Reactions:
- 5'-Phosphoribosyl-N-formylglycinamide => 2-(Formamido)-N1-(5'-phosphoribosyl)acetamidine. ATP + 5'-Phosphoribosyl-N-formylglycinamide + L-Glutamine + H2O <=> ADP + Orthophosphate + 2-(Formamido)-N1-(5'-phosphoribosyl)acetamidine + L-Glutamate (R04463, EC 6.3.5.3). Catalysed by phosphoribosylformylglycinamidine synthase: purL (P8624_12715).
- Xanthosine 5'-phosphate => GMP. ATP + Xanthosine 5'-phosphate + Ammonia <=> AMP + Diphosphate + GMP (R01230, EC 6.3.5.2). Catalysed by GMP synthase (glutamine-hydrolysing): guaA (P8624_14495).
- Xanthosine 5'-phosphate => GMP. ATP + Xanthosine 5'-phosphate + L-Glutamine + H2O <=> AMP + Diphosphate + GMP + L-Glutamate (R01231, EC 6.3.5.2). Catalysed by GMP synthase (glutamine-hydrolysing): guaA.
- Sulfate => Adenylyl sulfate. ATP + Sulfate <=> Diphosphate + Adenylyl sulfate (R00529, EC 2.7.7.4). Catalysed by sulfate adenylyltransferase subunit 2: cysD (P8624_02690).

Modules complete in this genome:
- De novo purine biosynthesis, PRPP + glutamine => IMP (M00048)
